Pathway: Ether lipid metabolism - Hyperoodon ampullatus (northern bottlenose whale)
KEGG pathway hamp00565
Organism: Hyperoodon ampullatus (northern bottlenose whale)
Genes are placed on KEGG's reference pathway by orthology. The organism may not use every step.
Only part of this genome's gene assignments is listed here.
Class: Metabolism > Lipid metabolism

Reactions
  1-(1-Alkenyl)-sn-glycero-3-phosphocholine => sn-Glycero-3-phosphocholine. 1-(1-Alkenyl)-sn-glycero-3-phosphocholine + H2O <=> Aldehyde + sn-Glycero-3-phosphocholine (R02745, EC 3.3.2.2). Catalysed by alkenylglycerophosphocholine hydrolase: TMEM86A (307055607), TMEM86B (307067062).
  sn-Glycero-3-phosphoethanolamine => 1-(1-Alkenyl)-sn-glycero-3-phosphoethanolamine. 1-(1-Alkenyl)-sn-glycero-3-phosphoethanolamine + H2O <=> Aldehyde + sn-Glycero-3-phosphoethanolamine (R03415, EC 3.3.2.2). Catalysed by alkenylglycerophosphocholine hydrolase: TMEM86A, TMEM86B.
  1-(1-Alkenyl)-sn-glycero-3-phosphoethanolamine => O-1-Alk-1-enyl-2-acyl-sn-glycero-3-phosphoethanolamine. Acyl-CoA + 1-(1-Alkenyl)-sn-glycero-3-phosphoethanolamine <=> CoA + O-1-Alk-1-enyl-2-acyl-sn-glycero-3-phosphoethanolamine (R04413, EC 2.3.1.121). Catalysed by lysophospholipid acyltransferase: LPCAT4 (307049592).
  O-1-Alk-1-enyl-2-acyl-sn-glycero-3-phosphoethanolamine => 1-(1-Alkenyl)-sn-glycero-3-phosphoethanolamine. O-1-Alk-1-enyl-2-acyl-sn-glycero-3-phosphoethanolamine + H2O <=> 1-(1-Alkenyl)-sn-glycero-3-phosphoethanolamine + Carboxylate (R07379, EC 3.1.1.4). Catalysed by secretory phospholipase A2: LOC307047947 (307047947), LOC307048958 (307048958), PLA2G12B (307052941), PLA2G3 (307061774), PLA2G1B (307061951), PLA2G12A (307062369), PLA2G10 (307063036), LOC307063797 (307063797); phospholipase B1, membrane-associated: PLB1 (307064629); cytosolic phospholipase A2: PLA2G4A (307048024), PLA2G4F (307049579), PLA2G4E (307049925), PLA2G4D (307050308); calcium-independent phospholipase A2: PLA2G6 (307060588).
  1-(1-Alkenyl)-sn-glycero-3-phosphoethanolamine => 1-(1-Alkenyl)-sn-glycerol. 1-(1-Alkenyl)-sn-glycero-3-phosphoethanolamine + H2O <=> 1-(1-Alkenyl)-sn-glycerol + Ethanolamine phosphate (R07380, EC 3.1.4.-). Catalysed by ectonucleotide pyrophosphatase/phosphodiesterase family member 6: ENPP6 (307068592).
  1-(1-Alkenyl)-sn-glycero-3-phosphoethanolamine => 1-(1-Alkenyl)-sn-glycero-3-phosphate. 1-(1-Alkenyl)-sn-glycero-3-phosphoethanolamine + H2O <=> 1-(1-Alkenyl)-sn-glycero-3-phosphate + Ethanolamine (R07388, EC 3.1.4.39). Catalysed by ectonucleotide pyrophosphatase/phosphodiesterase family member 2: ENPP2 (307065784); lysophospholipase D: GDPD3 (307062720), GDPD1 (307067729).
  O-1-Alk-1-enyl-2-acyl-sn-glycero-3-phosphoethanolamine => 2-Acyl-1-(1-alkenyl)-sn-glycero-3-phosphate. O-1-Alk-1-enyl-2-acyl-sn-glycero-3-phosphoethanolamine + H2O <=> 2-Acyl-1-(1-alkenyl)-sn-glycero-3-phosphate + Ethanolamine (R07385, EC 3.1.4.4). Catalysed by phospholipase D1/2: PLD1 (307054080), PLD2 (307068166); phospholipase D3/4: PLD4 (307049777), PLD3 (307067123).
  2-Acetyl-1-alkyl-sn-glycero-3-phosphocholine => 1-Organyl-2-lyso-sn-glycero-3-phosphocholine. 2-Acetyl-1-alkyl-sn-glycero-3-phosphocholine + H2O <=> 1-Organyl-2-lyso-sn-glycero-3-phosphocholine + Acetate (R04452, EC 3.1.1.47). Catalysed by platelet-activating factor acetylhydrolase IB subunit beta/gamma: PAFAH1B2 (307056403), PAFAH1B3 (307067127).
  1-Organyl-2-lyso-sn-glycero-3-phosphocholine => 2-Acetyl-1-alkyl-sn-glycero-3-phosphocholine. Acetyl-CoA + 1-Organyl-2-lyso-sn-glycero-3-phosphocholine <=> CoA + 2-Acetyl-1-alkyl-sn-glycero-3-phosphocholine (R03437, EC 2.3.1.67). Catalysed by lysophospholipid acyltransferase: LPCAT4.
  1-Radyl-2-acyl-sn-glycero-3-phosphocholine => 1-Organyl-2-lyso-sn-glycero-3-phosphocholine. 1-Radyl-2-acyl-sn-glycero-3-phosphocholine + H2O <=> 1-Organyl-2-lyso-sn-glycero-3-phosphocholine + Carboxylate (R07387, EC 3.1.1.4). Catalysed by secretory phospholipase A2: LOC307047947, LOC307048958, PLA2G12B, PLA2G3, PLA2G1B, PLA2G12A, PLA2G10, LOC307063797; phospholipase B1, membrane-associated: PLB1; cytosolic phospholipase A2: PLA2G4A, PLA2G4F, PLA2G4E, PLA2G4D; calcium-independent phospholipase A2: PLA2G6.
  2-Acyl-1-alkyl-sn-glycero-3-phosphate => 1-Alkyl-2-acylglycerol. 2-Acyl-1-alkyl-sn-glycero-3-phosphate + H2O <=> 1-Alkyl-2-acylglycerol + Orthophosphate (R04162, EC 3.1.3.4). Catalysed by phospholipid phosphatase: PLPP3 (307048948), PLPP2 (307052048), PLPP1 (307052356).
  Galactosyl-1-alkyl-2-acylglycerol => Seminolipid. 3'-Phosphoadenylyl sulfate + Galactosyl-1-alkyl-2-acylglycerol <=> Adenosine 3',5'-bisphosphate + Seminolipid (R10805, EC 2.8.2.11). Catalysed by galactosylceramide sulfotransferase: GAL3ST1 (307062105).
